Organism: Lactuca sativa
Source: MapMan bin assignment (PLAZA 5.0)

6-4-type photolyase (1):
Lsat_1_v5_gn_4_104581

Class II photolyase (1):
Lsat_1_v5_gn_6_9740

MapMan bin: DNA damage response > photoreactivation
Identifier: 14.9
Parent bin: DNA damage response
Child terms with annotated genes: DNA damage response > photoreactivation > 6-4-type photolyase (UVR3) (1); DNA damage response > photoreactivation > class II photolyase (PHR1) (1)
